A KEGG organism pathway
Organism: Dickeya dadantii 3937 (Prokaryotes > Bacteria > Enterobacteria > Dickeya)
Projected from a reference pathway through KEGG orthologs, so not all of it need apply to this organism.

Interactions and regulation (reference wiring, genes placed by orthology):
  Key: -> activation, -| inhibition, => induced expression, =| repressed expression, --- binding, -+- dissociation, ..> indirect effect, -/- lost interaction, ... state change.
  ptsI -> ptsH (phosphorylation)
  ptsH -> the complex of crr + ptsG; nagE; crr; scrA; arbF/bglF; the complex of celB + celA/Dda3937_02404 [celA] + celC; mtlA; the complex of manZ + manY + manX; sgaT (phosphorylation)
  The complex of crr + ptsG is linked to D-Glucose 6-phosphate (relation type not given)
  The complex of manZ + manY + manX is linked to D-Mannose 6-phosphate (relation type not given)
  nagE is linked to N-Acetyl-D-glucosamine 6-phosphate (relation type not given)
  crr is linked to Maltose 6'-phosphate/D-Glucose 6-phosphate (relation type not given)
  arbF/bglF is linked to Arbutin 6-phosphate/Salicin 6-phosphate (relation type not given)
  scrA is linked to Sucrose 6-phosphate (relation type not given)
  crr is linked to Arbutin 6-phosphate/Salicin 6-phosphate/6-Phospho-beta-D-glucosyl-(1,4)-D-glucose (relation type not given)
  crr is linked to N-Acetylmuramic acid 6-phosphate (relation type not given)
  crr is linked to alpha,alpha'-Trehalose 6-phosphate (relation type not given)
  mtlA is linked to D-Mannitol 1-phosphate (relation type not given)
  sgaT is linked to L-Ascorbate 6-phosphate (relation type not given)
  The complex of celB + celA/Dda3937_02404 [celA] + celC is linked to N,N'-Diacetylchitobiose 6'-phosphate/6-Phospho-beta-D-glucosyl-(1,4)-D-glucose (relation type not given)
  ptsI -> fruB/ptsH (phosphorylation)
  fruB/ptsH -> fruA (phosphorylation)
  D-Glucose is linked to the complex of crr + ptsG (relation type not given)
  D-Mannose is linked to the complex of manZ + manY + manX (relation type not given)
  fruK is linked to beta-D-Fructose 1,6-bisphosphate (relation type not given)
  N-Acetyl-D-glucosamine is linked to nagE (relation type not given)
  Maltose/D-Glucose is linked to crr (relation type not given)
  ptsP -> npr (phosphorylation)
  npr -> ptsN (phosphorylation)
  Sucrose is linked to scrA (relation type not given)
  Arbutin/Salicin is linked to arbF/bglF (relation type not given)
  Arbutin/Salicin/Cellobiose is linked to crr (relation type not given)
  Nitrogen is linked to ptsN (relation type not given)
  alpha,alpha-Trehalose is linked to crr (relation type not given)
  N-Acetylmuramate is linked to crr (relation type not given)
  Mannitol is linked to mtlA (relation type not given)
  Ascorbate is linked to sgaT (relation type not given)
  Cellobiose/Chitobiose is linked to the complex of celB + celA/Dda3937_02404 [celA] + celC (relation type not given)

Genes:
  ptsI (Dda3937_01426): Phosphoenolpyruvate-protein phosphotransferase of PTS system [K08483; EC 2.7.3.9]
  ptsH (Dda3937_01427): phosphohistidinoprotein-hexose phosphotransferase component of PTS system (Hpr) [K02784]
  crr (Dda3937_01425): glucose-specific enzyme IIA component of PTS [K02777; EC 2.7.1.-]
  ptsG (Dda3937_02252): PTS system glucose-specific IICB component [K02779; EC 2.7.1.199]
  nagE (Dda3937_03952): PTS system, N-acetylglucosamine-specific IIA component / PTS system, N-acetylglucosamine-specific IIB component / PTS system, N-acetylglucosamine-specific IIC component [K02804; EC 2.7.1.193]
  scrA (Dda3937_01267): PTS system, sucrose-specific IIB component / PTS system, sucrose-specific IIC component [K02810; EC 2.7.1.211]
  arbF (Dda3937_03833): PTS system, beta-glucoside-specific IIB component / PTS system, beta-glucoside-specific IIC component / PTS system, beta-glucoside-specific IIA component [K02757; EC 2.7.1.-]
  bglF (Dda3937_02589): PTS system, beta-glucoside-specific IIB component / PTS system, beta-glucoside-specific IIC component / PTS system, beta-glucoside-specific IIA component [K02757; EC 2.7.1.-]
  mtlA (Dda3937_00995): PTS system, mannitol-specific IIC component / PTS system, mannitol-specific IIB component / PTS system, mannitol-specific IIA component [K02800; EC 2.7.1.197]
  celC (Dda3937_02579): PTS system, cellobiose-specific IIA component [K02759; EC 2.7.1.196, 2.7.1.205]
  Dda3937_02404: PTS system, cellobiose-specific IIB component [K02760; EC 2.7.1.196, 2.7.1.205]
  celA (Dda3937_02582): PTS system, cellobiose-specific IIB component [K02760; EC 2.7.1.196, 2.7.1.205]
  celB (Dda3937_02580): PTS system, cellobiose-specific IIC component [K02761]
  manX (Dda3937_03725): PTS system mannose-specific IIAB component [K02794; EC 2.7.1.191]
  manY (Dda3937_03726): mannose-specific enzyme IIC component of PTS [K02795]
  manZ (Dda3937_04593): mannose-specific enzyme IID component of PTS [K02796]
  sgaT (Dda3937_01633): Putative integral membrane protein [K03475]
  fruB (Dda3937_03625): IIA and HPr components of fructose-specific PTS enzyme [K11183; EC 2.7.1.202]
  fruA (Dda3937_03623): PTS system, fructose-specific IIB component / PTS system, fructose-specific IIC component [K02770; EC 2.7.1.202]
  fruK (Dda3937_03624): fructose-1-phosphate kinase [K00882; EC 2.7.1.56]
  ptsP (Dda3937_00849): PTS system nitrogen assimilation enzyme I component/putative sensory transducer [K08484; EC 2.7.3.9]
  npr (Dda3937_00678): phosphohistidinoprotein-hexose phosphotransferase component of N-regulated PTS system (Npr) [K08485]
  ptsN (Dda3937_00680): sugar-specific enzyme IIA component of PTS [K02806; EC 2.7.1.-]

The pathway described above: Phosphotransferase system (PTS) - Dickeya dadantii 3937
KEGG pathway ddd02060
Class: Environmental Information Processing > Membrane transport
